A KEGG organism pathway
Organism: Acinetobacter bereziniae (Prokaryotes > Bacteria > other Gammaproteobacteria > Acinetobacter)
The steps and any description are KEGG's general ones. This genome's genes are matched to them by orthology.

[Interactions and regulation (reference wiring, genes placed by orthology)]
* BSR55_04820 [qseC]/BSR55_08145 [qseC] activates BSR55_04815 [qseB]/BSR55_08150 [qseB] and BSR55_05865 [kdpE] by phosphorylation.
* BSR55_08675 [crp]/BSR55_09115 [crp] induces expression of BSR55_00800 [zur]/BSR55_16165 [zur].

[Genes]
* BSR55_05835: RNA chaperone Hfq [K03666]
* BSR55_09315: RNA chaperone Hfq [K03666]
* BSR55_19915: anthranilate synthase component I [K01657; EC 4.1.3.27]
* BSR55_13965: anthranilate synthase component II [K01658; EC 4.1.3.27]
* BSR55_11140: 3-deoxy-7-phosphoheptulonate synthase [K01626; EC 2.5.1.54]
* BSR55_11785: 3-deoxy-7-phosphoheptulonate synthase [K01626; EC 2.5.1.54]
* BSR55_04820: two-component sensor histidine kinase [K07645; EC 2.7.13.3]
* BSR55_08145: two-component sensor histidine kinase [K07645; EC 2.7.13.3]
* BSR55_04815: DNA-binding response regulator PmrA [K07666]
* BSR55_08150: DNA-binding response regulator [K07666]
* BSR55_05865: DNA-binding response regulator [K07667]
* BSR55_16680: LuxR family transcriptional regulator [K18098]
* BSR55_03525: signal peptide prediction [K02055]
* BSR55_15450: hypothetical protein [K20276]
* BSR55_01110: long-chain fatty acid--CoA ligase [K01897; EC 6.2.1.3]
* BSR55_07585: AMP-binding acetyl-CoA synthetase [K01897; EC 6.2.1.3]
* BSR55_08675: transcriptional regulator Crp [K10914]
* BSR55_09115: cyclic nucleotide-binding protein [K10914]
* BSR55_00800: Fur family transcriptional regulator [K09823]
* BSR55_16165: Fur family transcriptional regulator [K09823]
* BSR55_02135: GTP cyclohydrolase II [K01497; EC 3.5.4.25]
* BSR55_01255: riboflavin biosynthesis protein RibD [K11752; EC 3.5.4.26, 1.1.1.193]
* BSR55_02090: hypothetical protein [K09936]
* BSR55_16670: efflux transporter periplasmic adaptor subunit [K18306]
* BSR55_16675: multidrug efflux protein [K18307]
* BSR55_02790: RND transporter [K18139]
* BSR55_04900: adenosine deaminase [K18139]
* BSR55_08215: multidrug transporter [K18139]
* BSR55_08530: membrane channel protein [K18139]
* BSR55_21370: membrane protein insertase YidC [K03217]
* BSR55_19880: preprotein translocase subunit SecE [K03073]
* BSR55_19505: preprotein translocase subunit SecG [K03075]
* BSR55_02370: preprotein translocase subunit SecY [K03076]
* BSR55_03670: preprotein translocase subunit YajC [K03210]
* BSR55_17955: preprotein translocase subunit SecA [K03070; EC 7.4.2.8]
* BSR55_12205: signal recognition particle-docking protein FtsY [K03110]
* BSR55_02700: protein-export chaperone SecB [K03071]
* BSR55_18215: signal recognition particle protein [K03106; EC 3.6.5.4]
* BSR55_00330: phospholipase C, phosphocholine-specific [K01114; EC 3.1.4.3]
* BSR55_08160: phospholipase C, phosphocholine-specific [K01114; EC 3.1.4.3]

[Compounds on the reference map, across all species]
Oxygen; Orthophosphate; Sulfate; Succinate semialdehyde; 4-Aminobutanoate; L-Noradrenaline; L-Adrenaline; L-Fucose; N-Butyryl-L-homoserine lactone; N-(3-Oxooctanoyl)homoserine lactone; N-Heptanoylhomoserine lactone; N-(3-Hydroxy-7-cis-tetradecenoyl)homoserine lactone; 2-Heptyl-3-hydroxy-quinolone; AI-2; 3',5'-Cyclic diGMP; CAI-1; N-Acyl-L-homoserine lactone; cis-11-Methyl-2-dodecenoic acid; 2-Heptyl-4(1H)-quinolone; N-(4-Coumaroyl)-L-homoserine lactone; (4S)-4-Hydroxy-5-phosphooxypentane-2,3-dione; N-(3-Hydroxybutanoyl)-L-homoserine lactone; N-Hexanoyl-L-homoserine lactone; N-(3-Oxohexanoyl)-L-homoserine lactone; N-Octanoyl-L-homoserine lactone; N-3-Hydroxyoctanoyl-L-homoserine lactone; N-3-Oxo-dodecanoyl-L-homoserine lactone; cis-2-Dodecenoic acid; AIP-1; CSP; CSP; Blp; SHP2; SHP3; cCF10; iCF10; cAD1; iAD1; ComX pheromone; PhrA pentapeptide; PhrC pentapeptide; PhrE pentapeptide; PhrF pentapeptide; PhrG pentapeptide; PhrH pentapeptide; PhrK pentapeptide; NprX peptide; PapR peptide; AIP-2; AIP-3; AIP-4; AgrD peptide; AgrD1 peptide; GBAP; R-THMF

Name of this pathway: Quorum sensing - Acinetobacter bereziniae
KEGG pathway aber02024
Class: Cellular Processes > Cellular community - prokaryotes

Quorum sensing (QS) is a regulatory system that allows bacteria to share information about cell density and adjust gene expression accordingly. All QS bacteria produce and release chemical signal molecules called autoinducers (AIs) that increase in concentration as a function of cell density. The most commonly studied AIs belong to one of the following three categories: acylated homoserine lactones, also referred to as AI-1, used by Gram-negative bacteria; peptide signals, used by Gram-positive bacteria; and AI-2, used by both Gram-negative and Gram-positive bacteria. QS can be divided into at least 4 steps: production of AIs by the bacterial cell; release of AIs, either actively or passively, into the surrounding environment; recognition of AIs by specific receptors; and leading to changes in gene regulation once they exceed a threshold concentration. The processes controlled by QS include virulence, competence, conjugation, antibiotic production, motility, sporulation, and biofilm formation.

[Related pathways]
* Flagellar assembly
